Pathway: Pentose phosphate pathway - Enterobacter lignolyticus SCF1
KEGG pathway esc00030
Organism: Enterobacter lignolyticus SCF1 (Prokaryotes > Bacteria > Enterobacteria > Pluralibacter)
Projected from a reference pathway through KEGG orthologs, so not all of it need apply to this organism.
Class: Metabolism > Carbohydrate metabolism

Pentose phosphate pathway (Pentose phosphate cycle) (module M00004, complete in this genome)
(1) beta-D-Glucose 6-phosphate => D-Glucono-1,5-lactone 6-phosphate. beta-D-Glucose 6-phosphate + NADP+ <=> D-Glucono-1,5-lactone 6-phosphate + NADPH + H+ (R02736, EC 1.1.1.363, 1.1.1.49). Catalysed by glucose-6-phosphate 1-dehydrogenase: Entcl_1938. Alternatively: beta-D-Glucose 6-phosphate + NAD+ <=> D-Glucono-1,5-lactone 6-phosphate + NADH + H+ (R10907, EC 1.1.1.363). Catalysed by glucose-6-phosphate 1-dehydrogenase: Entcl_1938.
(2) D-Glucono-1,5-lactone 6-phosphate => 6-Phospho-D-gluconate. D-Glucono-1,5-lactone 6-phosphate + H2O <=> 6-Phospho-D-gluconate (R02035, EC 3.1.1.31). Catalysed by 6-phosphogluconolactonase: Entcl_3062, Entcl_3920.
(3) 6-Phospho-D-gluconate => D-Ribulose 5-phosphate. 6-Phospho-D-gluconate + NADP+ <=> D-Ribulose 5-phosphate + CO2 + NADPH + H+ (R01528, EC 1.1.1.44). Catalysed by 6-phosphogluconate dehydrogenase: Entcl_1664. Alternatively: 6-Phospho-D-gluconate + NAD+ <=> D-Ribulose 5-phosphate + CO2 + NADH + H+ (R10221, EC 1.1.1.343). Catalysed by 6-phosphogluconate dehydrogenase: Entcl_1664.
(4) D-Ribulose 5-phosphate <=> D-Xylulose 5-phosphate (R01529, EC 5.1.3.1). Catalysed by ribulose-phosphate 3-epimerase: Entcl_0348, Entcl_3469.
(5) From the product of step 3: D-Ribulose 5-phosphate <=> D-Ribose 5-phosphate. D-Ribose 5-phosphate <=> D-Ribulose 5-phosphate (R01056, EC 5.3.1.6). Catalysed by ribose 5-phosphate isomerase A: Entcl_0839.
(6) D-Ribose 5-phosphate + D-Xylulose 5-phosphate <=> Sedoheptulose 7-phosphate + D-Glyceraldehyde 3-phosphate. Sedoheptulose 7-phosphate + D-Glyceraldehyde 3-phosphate <=> D-Ribose 5-phosphate + D-Xylulose 5-phosphate (R01641, EC 2.2.1.1). Catalysed by transketolase: Entcl_0820, Entcl_1302, Entcl_1430, Entcl_1431, Entcl_2885, Entcl_2886.
(7) Sedoheptulose 7-phosphate + D-Glyceraldehyde 3-phosphate <=> D-Erythrose 4-phosphate + D-Fructose 6-phosphate (R08575, EC 2.2.1.2). Catalysed by transaldolase: Entcl_1303, Entcl_3710.
(8) D-Erythrose 4-phosphate + D-Xylulose 5-phosphate <=> D-Fructose 6-phosphate + D-Glyceraldehyde 3-phosphate. D-Fructose 6-phosphate + D-Glyceraldehyde 3-phosphate <=> D-Erythrose 4-phosphate + D-Xylulose 5-phosphate (R01067, EC 2.2.1.1). Catalysed by transketolase: Entcl_0820, Entcl_1302, Entcl_1430, Entcl_1431, Entcl_2885, Entcl_2886.
(9) D-Fructose 6-phosphate <=> alpha-D-Glucose 6-phosphate. alpha-D-Glucose 6-phosphate <=> D-Fructose 6-phosphate (R13199, EC 5.3.1.9). Catalysed by glucose-6-phosphate isomerase: Entcl_4141; glucose-6-phosphate isomerase, archaeal: Entcl_3693, Entcl_3694.
(10) alpha-D-Glucose 6-phosphate <=> beta-D-Glucose 6-phosphate (R02739, EC 5.3.1.9). Catalysed by glucose-6-phosphate isomerase: Entcl_4141; glucose-6-phosphate isomerase, archaeal: Entcl_3693, Entcl_3694.

Entner-Doudoroff pathway, glucose-6P => glyceraldehyde-3P + pyruvate (module M00008, complete in this genome)
(1) beta-D-Glucose 6-phosphate => D-Glucono-1,5-lactone 6-phosphate. Reaction R02736 (Entcl_1938), as in step 1 of module M00004.
(2) D-Glucono-1,5-lactone 6-phosphate => 6-Phospho-D-gluconate. Reaction R02035 (Entcl_3062, Entcl_3920), as in step 2 of module M00004.
(3) 6-Phospho-D-gluconate => 2-Dehydro-3-deoxy-6-phospho-D-gluconate. 6-Phospho-D-gluconate <=> 2-Dehydro-3-deoxy-6-phospho-D-gluconate + H2O (R02036, EC 4.2.1.12). Catalysed by phosphogluconate dehydratase: Entcl_1939.
(4) 2-Dehydro-3-deoxy-6-phospho-D-gluconate <=> D-Glyceraldehyde 3-phosphate + Pyruvate (R05605, EC 4.1.2.14). Catalysed by 2-dehydro-3-deoxyphosphogluconate aldolase / (4S)-4-hydroxy-2-oxoglutarate aldolase: Entcl_1940; 2-dehydro-3-deoxy-phosphogluconate aldolase: Entcl_3816.

Formaldehyde assimilation, ribulose monophosphate pathway (module M00345, partly present)
(1) D-Ribulose 5-phosphate + Formaldehyde <=> D-arabino-Hex-3-ulose 6-phosphate. Reaction R05338. No gene is listed for this step.
(2) D-arabino-Hex-3-ulose 6-phosphate <=> D-Fructose 6-phosphate (R05339, EC 5.3.1.27). Catalysed by 6-phospho-3-hexuloisomerase: Entcl_3467.
(3) D-Fructose 6-phosphate => D-Fructose 1,6-bisphosphate. ATP + D-Fructose 6-phosphate <=> ADP + D-Fructose 1,6-bisphosphate (R00756, EC 2.7.1.11). Catalysed by 6-phosphofructokinase 1: Entcl_4346; 6-phosphofructokinase 2: Entcl_2086.
(4) D-Fructose 1,6-bisphosphate <=> D-Glyceraldehyde 3-phosphate. D-Fructose 1,6-bisphosphate <=> Glycerone phosphate + D-Glyceraldehyde 3-phosphate (R01068, EC 4.1.2.13). Catalysed by fructose-bisphosphate aldolase, class II: Entcl_0829, Entcl_4084; fructose-bisphosphate aldolase, class I: Entcl_1601.

Further reactions
- D-Ribose 5-phosphate <=> 5-Phospho-alpha-D-ribose 1-diphosphate. ATP + D-Ribose 5-phosphate <=> AMP + 5-Phospho-alpha-D-ribose 1-diphosphate (R01049, EC 2.7.6.1). Catalysed by ribose-phosphate pyrophosphokinase: Entcl_2042.
- 2-Dehydro-3-deoxy-D-gluconate => 2-Dehydro-3-deoxy-6-phospho-D-gluconate. ATP + 2-Dehydro-3-deoxy-D-gluconate <=> ADP + 2-Dehydro-3-deoxy-6-phospho-D-gluconate (R01541, EC 2.7.1.45). Catalysed by 2-dehydro-3-deoxygluconokinase: Entcl_0189, Entcl_0217.
- D-Fructose 1,6-bisphosphate => D-Fructose 6-phosphate. D-Fructose 1,6-bisphosphate + H2O <=> D-Fructose 6-phosphate + Orthophosphate (R00762, EC 3.1.3.11). Catalysed by fructose-1,6-bisphosphatase II: Entcl_0096, Entcl_0824; fructose-1,6-bisphosphatase I: Entcl_3933.
- alpha-D-Glucose 6-phosphate <=> beta-D-Fructose 6-phosphate (R02740, EC 5.3.1.9). Catalysed by glucose-6-phosphate isomerase: Entcl_4141; glucose-6-phosphate isomerase, archaeal: Entcl_3693, Entcl_3694.
- D-Gluconic acid => 6-Phospho-D-gluconate. ATP + D-Gluconic acid <=> ADP + 6-Phospho-D-gluconate (R01737, EC 2.7.1.12). Catalysed by gluconokinase: Entcl_0304, Entcl_3682.
- D-Gluconic acid <=> 2-Keto-D-gluconic acid. D-Gluconic acid + NADP+ <=> 2-Keto-D-gluconic acid + NADPH + H+ (R01739, EC 1.1.1.215). Catalysed by glyoxylate/hydroxypyruvate/2-ketogluconate reductase: Entcl_0187.
- D-Glucono-1,5-lactone => D-Gluconic acid. D-Glucono-1,5-lactone + H2O <=> D-Gluconic acid (R01519, EC 3.1.1.17). Catalysed by gluconolactonase: Entcl_0164.
- D-Ribose <=> D-Ribose 5-phosphate. ATP + D-Ribose <=> ADP + D-Ribose 5-phosphate (R01051, EC 2.7.1.15). Catalysed by ribokinase: Entcl_0031, Entcl_4401.
- alpha-D-Ribose 1-phosphate <=> D-Ribose 5-phosphate (R01057, EC 5.4.2.2, 5.4.2.7). Catalysed by phosphoglucomutase: Entcl_3127; phosphopentomutase: Entcl_0354, Entcl_3749.
- 2-Deoxy-D-ribose 1-phosphate <=> 2-Deoxy-D-ribose 5-phosphate (R02749, EC 5.4.2.7). Catalysed by phosphopentomutase: Entcl_0354, Entcl_3749.
- 2-Deoxy-D-ribose 5-phosphate <=> D-Glyceraldehyde 3-phosphate. 2-Deoxy-D-ribose 5-phosphate <=> D-Glyceraldehyde 3-phosphate + Acetaldehyde (R01066, EC 4.1.2.4). Catalysed by deoxyribose-phosphate aldolase: Entcl_3751.
- Deoxyribose <=> 2-Deoxy-D-ribose 5-phosphate. 2-Deoxy-D-ribose 5-phosphate + ADP <=> Deoxyribose + ATP (R02750, EC 2.7.1.15). Catalysed by ribokinase: Entcl_0031, Entcl_4401.
- D-Glucose => D-Glucono-1,5-lactone. D-Glucose + Ubiquinone <=> D-Glucono-1,5-lactone + Ubiquinol (R06620, EC 1.1.5.2). Catalysed by quinoprotein glucose dehydrogenase: Entcl_3602.
- D-Ribose 1,5-bisphosphate => 5-Phospho-alpha-D-ribose 1-diphosphate. D-Ribose 1,5-bisphosphate + ATP <=> 5-Phospho-alpha-D-ribose 1-diphosphate + ADP (R06836, EC 2.7.4.23). Catalysed by ribose 1,5-bisphosphokinase: Entcl_4075.
- 2-Amino-2-deoxy-D-gluconate => D-Glucosaminate-6-phosphate. 2-Amino-2-deoxy-D-gluconate + Protein N(pi)-phospho-L-histidine <=> D-Glucosaminate-6-phosphate + Protein histidine (R10407, EC 2.7.1.203). Catalysed by D-glucosaminate PTS system EIIA component: Entcl_3811; D-glucosaminate PTS system EIIB component: Entcl_3812; D-glucosaminate PTS system EIIC component: Entcl_3813; D-glucosaminate PTS system EIID component: Entcl_3814.
- D-Glucosaminate-6-phosphate => 2-Dehydro-3-deoxy-6-phospho-D-gluconate. D-Glucosaminate-6-phosphate <=> 2-Dehydro-3-deoxy-6-phospho-D-gluconate + Ammonia (R10408, EC 4.3.1.29). Catalysed by D-glucosaminate-6-phosphate ammonia-lyase: Entcl_3815.

Modules complete in this genome
- Glucuronate degradation, glucuronate => pyruvate + glyceraldehyde-3P (M00061)
- Pentose phosphate pathway (Pentose phosphate cycle) (M00004)
- PRPP biosynthesis, ribose-5P => PRPP (M00005)
- Pentose phosphate pathway, oxidative phase, glucose-6P => ribulose-5P (M00006)
- Pentose phosphate pathway, non-oxidative phase, fructose-6P => ribose-5P (M00007)
- Entner-Doudoroff pathway, glucose-6P => glyceraldehyde-3P + pyruvate (M00008)
- Galacturonate degradation, bacteria, galacturonate => pyruvate + glyceraldehyde-3P (M00631)
